Pectin degradation in Algoriphagus yeomjeoni

Class: Glycan metabolism. Proteins placed by automatic annotation (unreviewed entries).

Sub-pathway: 2-dehydro-3-deoxy-D-gluconate from pectin
Step 1 of 5: pectinesterase (EC 3.1.1.11). Genes: LV83_01469 (A0A327PIV7), LV83_01474 (A0A327PIY2)
  [(1->4)-alpha-D-galacturonosyl methyl ester](n) + n H2O = [(1->4)-alpha-D-galacturonosyl](n) + n methanol + n H(+) [RHEA:22380]
Step 4 of 5: 5-dehydro-4-deoxy-D-glucuronate isomerase (EC 5.3.1.17). Genes: kduI (LV83_01466, A0A327PKY4)
  5-dehydro-4-deoxy-D-glucuronate = 3-deoxy-D-glycero-2,5-hexodiulosonate [RHEA:23896]
